A KEGG organism pathway
Organism: Methylobacter arcticus (Prokaryotes > Bacteria > other Gammaproteobacteria > Methylobacter)
Genes are placed on KEGG's reference pathway by orthology. The organism may not use every step.
Only part of this genome's gene assignments is listed here.

Reactions:
- L-Tyrosine <=> 3-(4-Hydroxyphenyl)pyruvate. L-Tyrosine + 2-Oxoglutarate <=> 3-(4-Hydroxyphenyl)pyruvate + L-Glutamate (R00734, EC 2.6.1.9). Catalysed by histidinol-phosphate aminotransferase: hisC (ABXJ76_03620), hisC (ABXJ76_10010).

The pathway described above: Tyrosine metabolism - Methylobacter arcticus
KEGG pathway maac00350
Class: Metabolism > Amino acid metabolism
